ccrgem Chondrus 1.3: traumatin and (Z)-3-hexen-1-yl acetate biosynthesis
Organism: Chondrus crispus
3 reactions and 2 genes.

reaction | equation | compartment | EC | gene rule | PMID
LIPOXYGENASE-RXN: Linoleate:oxygen 13-oxidoreductase | linoleate + oxygen -> (13S)-HPODE | cytosol | - | - | -
HYDROHEX-RXN | (13S)-HPODE -> (9Z)-12-oxo-dodec-9-enoate + 1-hexanal | cytosol | - | - | -
RXN-1321: Lipoxygenase | α-linolenate + oxygen -> 13(S)-HPOTE | cytosol | - | (CHC_T00008739001) or (CHC_T00008739001_1) | -

Genes: CHC_T00008739001, CHC_T00008739001_1